Sulfur metabolism in Rhizobium oryzae B4P
Subsystem of EMBL GEMs Rhizobium oryzae B4P, a genome-scale metabolic model of Rhizobium oryzae B4P. It holds 3 reactions and 2 genes.
The model file names no subsystems; reactions are grouped by the subsystem or pathway that their identifiers have in BiGG, VMH, KEGG or MetaCyc, so a group may be only a fragment of its pathway.

1. Adenosine 5'-phosphosulfate reductase; (APSR), EC 1.8.4.10
   Adenosine 5'-phosphosulfate + Reduced thioredoxin -> AMP + 2 H+ + Sulfite + Oxidized thioredoxin  (cytosol)
   Genes: WP_085423397.1

2. Sulfite reductase (ferredoxin dependent) (SULR3)
   8 H+ + Sulfite + 3 Ferredoxin (reduced form 4:2) -> 3 H2O + Hydrogen sulfide + 3 Ferredoxin (oxidized form 4:2)  (cytosol)

3. FMNH2 dependent monooxygenase (FDMOtau)
   Reduced FMN + O2 + Taurine -> Aminoacetaldehyde + FMN + H+ + H2O + Sulfite  (cytosol)
   Genes: WP_085420998.1